Protoporphyrin-IX biosynthesis in Vibrio quintilis

Class: Porphyrin-containing compound metabolism. Proteins placed by automatic annotation (unreviewed entries).

Sub-pathway: 5-aminolevulinate from L-glutamyl-tRNA(Glu)
Step 1 of 2: glutamyl-tRNA reductase (EC 1.2.1.70). Genes: hemA (VQ7734_01579, A0A1M7YTB4)
  (S)-4-amino-5-oxopentanoate + tRNA(Glu) + NADP(+) = L-glutamyl-tRNA(Glu) + NADPH + H(+) [RHEA:12344]
Step 2 of 2: glutamate-1-semialdehyde 2,1-aminomutase (EC 5.4.3.8). Genes: hemL (VQ7734_01025, A0A1M7YRQ2)
  (S)-4-amino-5-oxopentanoate = 5-aminolevulinate [RHEA:14265]

Sub-pathway: coproporphyrinogen-III from 5-aminolevulinate
Step 1 of 4: porphobilinogen synthase (EC 4.2.1.24). Genes: hemB (VQ7734_01252, A0A1M7YSK7)
  2 5-aminolevulinate = porphobilinogen + 2 H2O + H(+) [RHEA:24064]
Step 2 of 4: hydroxymethylbilane synthase (EC 2.5.1.61). Genes: hemC (VQ7734_01262, A0A1M7YSL9)
  4 porphobilinogen + H2O = hydroxymethylbilane + 4 NH4(+) [RHEA:13185]
Step 3 of 4: uroporphyrinogen-III synthase (EC 4.2.1.75). Genes: hemD (VQ7734_01261, A0A1M7YSG4)
  hydroxymethylbilane = uroporphyrinogen III + H2O [RHEA:18965]
Step 4 of 4: uroporphyrinogen decarboxylase (EC 4.1.1.37). Genes: hemE (VQ7734_01525, A0A1M7YT56)
  uroporphyrinogen III + 4 H(+) = coproporphyrinogen III + 4 CO2 [RHEA:19865]

Sub-pathway: protoporphyrinogen-IX from coproporphyrinogen-III (AdoMet route)
Step 1 of 1: coproporphyrinogen dehydrogenase (EC 1.3.98.3). Genes: hemN_2 (VQ7734_01258, A0A1M7YSC7)
  coproporphyrinogen III + 2 S-adenosyl-L-methionine = protoporphyrinogen IX + 2 5'-deoxyadenosine + 2 L-methionine + 2 CO2 [RHEA:15425]

Sub-pathway: protoporphyrinogen-IX from coproporphyrinogen-III (O2 route)
Step 1 of 1: coproporphyrinogen oxidase (EC 1.3.3.3). Genes: hemF (VQ7734_00004, A0A1M7YNS9)
  coproporphyrinogen III + O2 + 2 H(+) = protoporphyrinogen IX + 2 CO2 + 2 H2O [RHEA:18257]

Sub-pathway: protoporphyrin-IX from protoporphyrinogen-IX
Step 1 of 1: protoporphyrinogen IX dehydrogenase (quinone) (EC 1.3.5.3). Genes: hemG (VQ7734_01982, A0A1M7YUD7)
  protoporphyrinogen IX + 3 a menaquinone = protoporphyrin IX + 3 a menaquinol [RHEA:27409]
  protoporphyrinogen IX + 3 a quinone = protoporphyrin IX + 3 a quinol [RHEA:65032]
  protoporphyrinogen IX + 3 a ubiquinone = protoporphyrin IX + 3 a ubiquinol [RHEA:63936]
